AGORA2 Pseudomonas monteilii USDA ARS USMARC 56711: Butanoate metabolism
Organism: Pseudomonas monteilii USDA ARS USMARC 56711
9 reactions and 9 genes.
Reactions are grouped by the subsystem they have in other AGORA2 strains.

reaction | equation | compartment | EC | gene rule | PMID
(R)-3-Hydroxybutanoate:NAD+ oxidoreductase | (R)-3-hydroxybutyrate + Nicotinamide adenine dinucleotide ⇌ Acetoacetate + proton + Nicotinamide adenine dinucleotide - reduced | cytoplasm | 1.1.1.30 | Pseudomonas_monteilii_USDA_ARS_USMARC_56711__.RAST.CDS.1733 | -
glutaryl-CoA dehydrogenase | Flavin adenine dinucleotide oxidized + glutaryl-CoA(5-) + proton → crotonoyl-CoA(4-) + Carbon dioxide + Flavin adenine dinucleotide reduced | cytoplasm | 1.3.8.6 | - | -
acyl-CoA dehydrogenase (butanoyl-CoA) | crotonoyl-CoA(4-) + proton + Nicotinamide adenine dinucleotide - reduced ⇌ Butanoyl-CoA + Nicotinamide adenine dinucleotide | cytoplasm | 1.3.8.1 | Pseudomonas_monteilii_USDA_ARS_USMARC_56711__.RAST.CDS.1534 or Pseudomonas_monteilii_USDA_ARS_USMARC_56711__.RAST.CDS.3004 or Pseudomonas_monteilii_USDA_ARS_USMARC_56711__.RAST.CDS.2045 | -
acyl-CoA dehydrogenase (butanoyl-CoA) | Butanoyl-CoA + Flavin adenine dinucleotide oxidized → crotonoyl-CoA(4-) + Flavin adenine dinucleotide reduced | cytoplasm | - | - | -
Hydroxymethylglutaryl-CoA lyase | Hydroxymethylglutaryl-CoA → Acetoacetate + Acetyl-CoA | cytoplasm | 4.1.3.4 | Pseudomonas_monteilii_USDA_ARS_USMARC_56711__.RAST.CDS.1451 or Pseudomonas_monteilii_USDA_ARS_USMARC_56711__.RAST.CDS.2253 | -
Acetyl-CoA:butyrate-CoA transferase | Acetyl-CoA + Butyrate → Acetate + Butanoyl-CoA | cytoplasm | 2.8.3.8 | - | -
acetoacetyl-CoA reductase reversible | Acetoacetyl-CoA + proton + Nicotinamide adenine dinucleotide phosphate - reduced → (S)-3-hydroxybutanoyl-CoA(4-) + Nicotinamide adenine dinucleotide phosphate | cytoplasm | - | Pseudomonas_monteilii_USDA_ARS_USMARC_56711__.RAST.CDS.1413 | -
(S)-3-Hydroxybutanoyl-coa[c] 3-epimerase | (S)-3-hydroxybutanoyl-CoA(4-) ⇌ (R)-3-hydroxybutanoyl-CoA(4-) | cytoplasm | 5.1.2.3 | Pseudomonas_monteilii_USDA_ARS_USMARC_56711__.RAST.CDS.1493 | -
succinate-semialdehyde dehydrogenase (NAD), reversible | Water + Nicotinamide adenine dinucleotide + Succinic semialdehyde ⇌ 2 proton + Nicotinamide adenine dinucleotide - reduced + Succinate | cytoplasm | 1.2.1.16, 1.2.1.24 | Pseudomonas_monteilii_USDA_ARS_USMARC_56711__.RAST.CDS.1660 | -

Genes: Pseudomonas_monteilii_USDA_ARS_USMARC_56711__.RAST.CDS.1493, Pseudomonas_monteilii_USDA_ARS_USMARC_56711__.RAST.CDS.1534, Pseudomonas_monteilii_USDA_ARS_USMARC_56711__.RAST.CDS.3004, Pseudomonas_monteilii_USDA_ARS_USMARC_56711__.RAST.CDS.2045, Pseudomonas_monteilii_USDA_ARS_USMARC_56711__.RAST.CDS.1733, Pseudomonas_monteilii_USDA_ARS_USMARC_56711__.RAST.CDS.1451, Pseudomonas_monteilii_USDA_ARS_USMARC_56711__.RAST.CDS.2253, Pseudomonas_monteilii_USDA_ARS_USMARC_56711__.RAST.CDS.1413, Pseudomonas_monteilii_USDA_ARS_USMARC_56711__.RAST.CDS.1660